Organism: Clavibacter michiganensis. Proteins placed by automatic annotation (unreviewed entries).

Other members. Genes: rmlD (BFL37_03785, A0A251YSJ0)

Pathway: dTDP-L-rhamnose biosynthesis (carbohydrate biosynthesis) in Clavibacter michiganensis.
